One subsystem of 16bestgem Ectocarpus crouaniorum 2c MALE, a genome-scale metabolic model of Ectocarpus crouaniorum: 28 reactions and 41 genes.

1. acetoacetyl-[acyl-carrier protein] reductase
   an acetoacetyl-[acp] + NADPH + H+ -> a (3R)-3-hydroxybutanoyl-[acp] + NADP+  (cytosol)
   Genes: (E_crouaniorum_2c_M_contig18_4078_1) or (E_crouaniorum_2c_M_contig18_4385_1) or (E_crouaniorum_2c_M_contig67_16073_1) or (E_crouaniorum_2c_M_contig27_8192_1) or (E_crouaniorum_2c_M_contig27_8038_1) or (E_crouaniorum_2c_M_contig11_1458_1) or (E_crouaniorum_2c_M_contig7_16424_1) or (E_crouaniorum_2c_M_contig18_4078_1 and E_crouaniorum_2c_M_contig18_4385_1) or (E_crouaniorum_2c_M_contig25_7646_1)

2. (3R)-3-hydroxybutanoyl-[acyl-carrier-protein] hydratase
   a (3R)-3-hydroxybutanoyl-[acp] -> H2O + a (2E)-but-2-enoyl-[acp]  (cytosol)
   Genes: E_crouaniorum_2c_M_contig34_10417_1

3. crotonyl-[acyl-carrier protein] reductase (NADP)
   a (2E)-but-2-enoyl-[acp] + NADPH + H+ -> a butanoyl-[acp] + NADP+  (cytosol)
   Genes: (E_crouaniorum_2c_M_contig2_5270_1) or (E_crouaniorum_2c_M_contig44_12839_1)

4. 3-oxo-hexanoyl-[acyl-carrier protein] synthase
   a butanoyl-[acp] + a malonyl-[acp] + H+ -> a 3-oxohexanoyl-[acp] + CO2 + a soluble [acyl-carrier protein]  (cytosol)
   Genes: (E_crouaniorum_2c_M_contig2_5233_1) or (E_crouaniorum_2c_M_contig2_5360_1) or (E_crouaniorum_2c_M_contig1_70_1) or (E_crouaniorum_2c_M_contig2_5233_1 and E_crouaniorum_2c_M_contig1_70_1 and E_crouaniorum_2c_M_contig2_5360_1) or (E_crouaniorum_2c_M_contig1_797_1 and E_crouaniorum_2c_M_contig1_302_1 and E_crouaniorum_2c_M_contig13_2556_1 and E_crouaniorum_2c_M_contig13_2557_1 and E_crouaniorum_2c_M_contig13_2559_1 and E_crouaniorum_2c_M_contig12_2209_1 and E_crouaniorum_2c_M_contig43_12795_1 and E_crouaniorum_2c_M_contig13_2558_1) or (E_crouaniorum_2c_M_contig1_70_1 and E_crouaniorum_2c_M_contig2_5360_1) or (E_crouaniorum_2c_M_contig1_66_1) or (E_crouaniorum_2c_M_contig1_796_1) or (E_crouaniorum_2c_M_contig11_1598_1) or (E_crouaniorum_2c_M_contig1_71_1) or (E_crouaniorum_2c_M_contig30_9569_1)

5. 3-hydroxyhexanoyl-[acyl-carrier protein] reductase
   a 3-oxohexanoyl-[acp] + NADPH + H+ -> a (3R)-3-hydroxyhexanoyl-[acp] + NADP+  (cytosol)
   Genes: (E_crouaniorum_2c_M_contig67_16073_1) or (E_crouaniorum_2c_M_contig18_4078_1) or (E_crouaniorum_2c_M_contig18_4385_1) or (E_crouaniorum_2c_M_contig27_8192_1) or (E_crouaniorum_2c_M_contig27_8038_1) or (E_crouaniorum_2c_M_contig18_4078_1 and E_crouaniorum_2c_M_contig18_4385_1) or (E_crouaniorum_2c_M_contig25_7646_1) or (E_crouaniorum_2c_M_contig7_16424_1) or (E_crouaniorum_2c_M_contig11_1458_1)

6. (3R)-3-Hydroxybutanoyl-[acyl-carrier-protein] hydro-lyase
   a (3R)-3-hydroxyhexanoyl-[acp] -> a (2E)-hex-2-enoyl-[acp] + H2O  (cytosol)
   Genes: E_crouaniorum_2c_M_contig34_10417_1

7. trans hex-2-enoyl-[acp] reductase
   a (2E)-hex-2-enoyl-[acp] + NADPH + H+ -> a hexanoyl-[acp] + NADP+  (cytosol)
   Genes: (E_crouaniorum_2c_M_contig2_5270_1) or (E_crouaniorum_2c_M_contig44_12839_1)

8. 3-oxo-octanoyl-[acyl-carrier protein] synthase
   a hexanoyl-[acp] + a malonyl-[acp] + H+ -> a soluble [acyl-carrier protein] + a 3-oxooctanoyl-[acp] + CO2  (cytosol)
   Genes: (E_crouaniorum_2c_M_contig2_5233_1) or (E_crouaniorum_2c_M_contig2_5360_1) or (E_crouaniorum_2c_M_contig1_70_1) or (E_crouaniorum_2c_M_contig2_5233_1 and E_crouaniorum_2c_M_contig1_70_1 and E_crouaniorum_2c_M_contig2_5360_1) or (E_crouaniorum_2c_M_contig1_797_1 and E_crouaniorum_2c_M_contig1_302_1 and E_crouaniorum_2c_M_contig13_2556_1 and E_crouaniorum_2c_M_contig13_2557_1 and E_crouaniorum_2c_M_contig13_2559_1 and E_crouaniorum_2c_M_contig12_2209_1 and E_crouaniorum_2c_M_contig43_12795_1 and E_crouaniorum_2c_M_contig13_2558_1) or (E_crouaniorum_2c_M_contig1_70_1 and E_crouaniorum_2c_M_contig2_5360_1) or (E_crouaniorum_2c_M_contig1_66_1) or (E_crouaniorum_2c_M_contig1_796_1) or (E_crouaniorum_2c_M_contig11_1598_1) or (E_crouaniorum_2c_M_contig1_71_1) or (E_crouaniorum_2c_M_contig30_9569_1)

9. 3-oxo-octanoyl-[acyl-carrier protein] reductase
   a 3-oxooctanoyl-[acp] + NADPH + H+ -> a (3R)-3-hydroxyoctanoyl-[acp] + NADP+  (cytosol)
   Genes: (E_crouaniorum_2c_M_contig67_16073_1) or (E_crouaniorum_2c_M_contig27_8192_1) or (E_crouaniorum_2c_M_contig18_4078_1) or (E_crouaniorum_2c_M_contig27_8038_1) or (E_crouaniorum_2c_M_contig18_4385_1) or (E_crouaniorum_2c_M_contig7_16424_1) or (E_crouaniorum_2c_M_contig18_4078_1 and E_crouaniorum_2c_M_contig18_4385_1) or (E_crouaniorum_2c_M_contig25_7646_1) or (E_crouaniorum_2c_M_contig11_1458_1)

10. (3R)-3-hydroxyoctanoyl-[acyl-carrier protein] hydro-lyase (oct-2-enoyl-[acyl-carrier protein]-forming)
   a (3R)-3-hydroxyoctanoyl-[acp] -> a (2E)-oct-2-enoyl-[acp] + H2O  (cytosol)
   Genes: E_crouaniorum_2c_M_contig34_10417_1

11. trans oct-2-enoyl-[acyl-carrier protein] reductase
   a (2E)-oct-2-enoyl-[acp] + NADPH + H+ -> an octanoyl-[acp] + NADP+  (cytosol)
   Genes: (E_crouaniorum_2c_M_contig2_5270_1) or (E_crouaniorum_2c_M_contig44_12839_1)

12. 3-oxo-decanoyl-[acyl-carrier protein] synthase
   an octanoyl-[acp] + a malonyl-[acp] + H+ -> a 3-oxodecanoyl-[acp] + CO2 + a soluble [acyl-carrier protein]  (cytosol)
   Genes: (E_crouaniorum_2c_M_contig2_5233_1) or (E_crouaniorum_2c_M_contig2_5360_1) or (E_crouaniorum_2c_M_contig1_70_1) or (E_crouaniorum_2c_M_contig1_70_1 and E_crouaniorum_2c_M_contig2_5360_1) or (E_crouaniorum_2c_M_contig1_66_1)

13. 3-oxo-decanoyl-[acyl-carrier protein] reductase
   a 3-oxodecanoyl-[acp] + NADPH + H+ -> a (3R)-3-hydroxydecanoyl-[acp] + NADP+  (cytosol)
   Genes: (E_crouaniorum_2c_M_contig18_4078_1) or (E_crouaniorum_2c_M_contig27_8192_1) or (E_crouaniorum_2c_M_contig18_4385_1) or (E_crouaniorum_2c_M_contig27_8038_1) or (E_crouaniorum_2c_M_contig67_16073_1) or (E_crouaniorum_2c_M_contig18_4078_1 and E_crouaniorum_2c_M_contig18_4385_1) or (E_crouaniorum_2c_M_contig25_7646_1) or (E_crouaniorum_2c_M_contig7_16424_1) or (E_crouaniorum_2c_M_contig11_1458_1)

14. (3R)-3-hydroxydecanoyl-[acyl-carrier protein] hydro-lyase
   a (3R)-3-hydroxydecanoyl-[acp] -> a (2E)-dec-2-enoyl-[acp] + H2O  (cytosol)
   Genes: E_crouaniorum_2c_M_contig34_10417_1

15. trans-Δ2-decenoyl-[acp]reductase
   a (2E)-dec-2-enoyl-[acp] + NADPH + H+ -> a decanoyl-[acp] + NADP+  (cytosol)
   Genes: (E_crouaniorum_2c_M_contig2_5270_1) or (E_crouaniorum_2c_M_contig44_12839_1)

16. 3-oxo-dodecanoyl-[acyl-carrier protein] synthase
   a decanoyl-[acp] + a malonyl-[acp] + H+ -> a 3-oxododecanoyl-[acp] + CO2 + a soluble [acyl-carrier protein]  (cytosol)
   Genes: (E_crouaniorum_2c_M_contig2_5233_1) or (E_crouaniorum_2c_M_contig2_5360_1) or (E_crouaniorum_2c_M_contig1_70_1) or (E_crouaniorum_2c_M_contig1_70_1 and E_crouaniorum_2c_M_contig2_5360_1) or (E_crouaniorum_2c_M_contig1_66_1)

17. 3-oxo-dodecanoyl-[acyl-carrier protein] reductase
   a 3-oxododecanoyl-[acp] + NADPH + H+ -> a (3R)-3-hydroxydodecanoyl-[acp] + NADP+  (cytosol)
   Genes: (E_crouaniorum_2c_M_contig67_16073_1) or (E_crouaniorum_2c_M_contig27_8192_1) or (E_crouaniorum_2c_M_contig18_4078_1) or (E_crouaniorum_2c_M_contig27_8038_1) or (E_crouaniorum_2c_M_contig18_4385_1) or (E_crouaniorum_2c_M_contig7_16424_1) or (E_crouaniorum_2c_M_contig18_4078_1 and E_crouaniorum_2c_M_contig18_4385_1) or (E_crouaniorum_2c_M_contig25_7646_1) or (E_crouaniorum_2c_M_contig11_1458_1)

18. (3R)-3-Hydroxybutanoyl-[acyl-carrier-protein] hydro-lyase
   a (3R)-3-hydroxydodecanoyl-[acp] -> a (2E)-dodec-2-enoyl-[acp] + H2O  (cytosol)
   Genes: E_crouaniorum_2c_M_contig34_10417_1

19. trans dodec-2-enoyl-[acyl-carrier protein] reductase
   a (2E)-dodec-2-enoyl-[acp] + NADPH + H+ -> a dodecanoyl-[acp] + NADP+  (cytosol)
   Genes: (E_crouaniorum_2c_M_contig2_5270_1) or (E_crouaniorum_2c_M_contig44_12839_1)

20. dodecanoyl-[acyl-carrier-protein]:malonyl-[acyl-carrier-protein]
   a dodecanoyl-[acp] + a malonyl-[acp] + H+ -> a 3-oxotetradecanoyl-[acp] + CO2 + a soluble [acyl-carrier protein]  (cytosol)
   Genes: (E_crouaniorum_2c_M_contig2_5360_1) or (E_crouaniorum_2c_M_contig1_70_1) or (E_crouaniorum_2c_M_contig2_5233_1) or (E_crouaniorum_2c_M_contig1_70_1 and E_crouaniorum_2c_M_contig2_5360_1) or (E_crouaniorum_2c_M_contig1_66_1)

21. 3-oxo-meristoyl-[acyl-carrier protein] reductase
   a 3-oxotetradecanoyl-[acp] + NADPH + H+ -> a (3R)-3-hydroxytetradecanoyl-[acp] + NADP+  (cytosol)
   Genes: (E_crouaniorum_2c_M_contig67_16073_1) or (E_crouaniorum_2c_M_contig27_8038_1) or (E_crouaniorum_2c_M_contig18_4385_1) or (E_crouaniorum_2c_M_contig18_4078_1) or (E_crouaniorum_2c_M_contig27_8192_1) or (E_crouaniorum_2c_M_contig18_4078_1 and E_crouaniorum_2c_M_contig18_4385_1) or (E_crouaniorum_2c_M_contig25_7646_1) or (E_crouaniorum_2c_M_contig7_16424_1) or (E_crouaniorum_2c_M_contig11_1458_1)

22. (3R)-3-Hydroxypalmitoyl-[acyl-carrier-protein] hydro-lyase
   a (3R)-3-hydroxytetradecanoyl-[acp] -> a (2E)-tetradec-2-enoyl-[acp] + H2O  (cytosol)
   Genes: E_crouaniorum_2c_M_contig34_10417_1

23. trans tetradec-2-enoyl-[acyl-carrier-protein] reductase
   a (2E)-tetradec-2-enoyl-[acp] + NADPH + H+ -> a myristoyl-[acp] + NADP+  (cytosol)
   Genes: (E_crouaniorum_2c_M_contig2_5270_1) or (E_crouaniorum_2c_M_contig44_12839_1)

24. 3-oxo-palmitoyl-[acyl-carrier protein] synthase
   a myristoyl-[acp] + a malonyl-[acp] + H+ -> a 3-oxohexadecanoyl-[acp] + CO2 + a soluble [acyl-carrier protein]  (cytosol)
   Genes: (E_crouaniorum_2c_M_contig2_5233_1) or (E_crouaniorum_2c_M_contig2_5360_1) or (E_crouaniorum_2c_M_contig1_70_1) or (E_crouaniorum_2c_M_contig1_70_1 and E_crouaniorum_2c_M_contig2_5360_1) or (E_crouaniorum_2c_M_contig1_66_1)

25. 3-oxo-palmitoyl-[acyl-carrier protein] reductase
   a 3-oxohexadecanoyl-[acp] + NADPH + H+ -> a (3R)-3-hydroxyhexadecanoyl-[acp] + NADP+  (cytosol)
   Genes: (E_crouaniorum_2c_M_contig67_16073_1) or (E_crouaniorum_2c_M_contig27_8192_1) or (E_crouaniorum_2c_M_contig18_4078_1) or (E_crouaniorum_2c_M_contig27_8038_1) or (E_crouaniorum_2c_M_contig18_4385_1) or (E_crouaniorum_2c_M_contig7_16424_1)

26. (3R)-3-hydroxypalmitoyl-[acyl-carrier protein] hydro-lyase (hexadec-2-enoyl-[acyl-carrier protein]-forming)
   a (3R)-3-hydroxyhexadecanoyl-[acp] -> H2O + a (2E)-hexadec-2-enoyl-[acp]  (cytosol)
   Genes: E_crouaniorum_2c_M_contig34_10417_1

27. fatty-acyl-ACP hydrolase
   a palmitoyl-[acp] + H2O -> palmitate + a soluble [acyl-carrier protein] + H+  (cytosol)
   Genes: (E_crouaniorum_2c_M_contig23_6996_1) or (E_crouaniorum_2c_M_contig31_9775_1) or (E_crouaniorum_2c_M_contig23_6996_1 and E_crouaniorum_2c_M_contig25_7521_1) or (E_crouaniorum_2c_M_contig25_7521_1)

28. Palmitate:CoA ligase (AMP-forming)
   palmitate + CoA + ATP -> palmitoyl-CoA + diphosphate + AMP  (cytosol)
   Genes: (E_crouaniorum_2c_M_contig4_12086_1) or (E_crouaniorum_2c_M_contig1_872_1) or (E_crouaniorum_2c_M_contig17_3691_1) or (E_crouaniorum_2c_M_contig11_1409_1) or (E_crouaniorum_2c_M_contig5_13960_1) or (E_crouaniorum_2c_M_contig55_14898_1) or (E_crouaniorum_2c_M_contig42_12578_1) or (E_crouaniorum_2c_M_contig17_3688_1) or (E_crouaniorum_2c_M_contig19_4731_1) or (E_crouaniorum_2c_M_contig17_3691_1 and E_crouaniorum_2c_M_contig17_3688_1) or (E_crouaniorum_2c_M_contig11_1832_1) or (E_crouaniorum_2c_M_contig78_16745_1)

Genes: E_crouaniorum_2c_M_contig34_10417_1, E_crouaniorum_2c_M_contig18_4078_1, E_crouaniorum_2c_M_contig18_4385_1, E_crouaniorum_2c_M_contig67_16073_1, E_crouaniorum_2c_M_contig27_8192_1, E_crouaniorum_2c_M_contig27_8038_1, E_crouaniorum_2c_M_contig11_1458_1, E_crouaniorum_2c_M_contig7_16424_1, E_crouaniorum_2c_M_contig25_7646_1, E_crouaniorum_2c_M_contig2_5270_1, E_crouaniorum_2c_M_contig44_12839_1, E_crouaniorum_2c_M_contig2_5233_1, E_crouaniorum_2c_M_contig2_5360_1, E_crouaniorum_2c_M_contig1_70_1, E_crouaniorum_2c_M_contig1_797_1, E_crouaniorum_2c_M_contig1_302_1, E_crouaniorum_2c_M_contig13_2556_1, E_crouaniorum_2c_M_contig13_2557_1, E_crouaniorum_2c_M_contig13_2559_1, E_crouaniorum_2c_M_contig12_2209_1, E_crouaniorum_2c_M_contig43_12795_1, E_crouaniorum_2c_M_contig13_2558_1, E_crouaniorum_2c_M_contig1_66_1, E_crouaniorum_2c_M_contig1_796_1, E_crouaniorum_2c_M_contig11_1598_1, E_crouaniorum_2c_M_contig1_71_1, E_crouaniorum_2c_M_contig30_9569_1, E_crouaniorum_2c_M_contig23_6996_1, E_crouaniorum_2c_M_contig31_9775_1, E_crouaniorum_2c_M_contig25_7521_1, E_crouaniorum_2c_M_contig4_12086_1, E_crouaniorum_2c_M_contig1_872_1, E_crouaniorum_2c_M_contig17_3691_1, E_crouaniorum_2c_M_contig11_1409_1, E_crouaniorum_2c_M_contig5_13960_1, E_crouaniorum_2c_M_contig55_14898_1, E_crouaniorum_2c_M_contig42_12578_1, E_crouaniorum_2c_M_contig17_3688_1, E_crouaniorum_2c_M_contig19_4731_1, E_crouaniorum_2c_M_contig11_1832_1, E_crouaniorum_2c_M_contig78_16745_1

Subsystem: PWY-8279